L-threonine degradation via oxydo-reductase pathway in Actinokineospora spheciospongiae

Class: Amino-acid degradation. Proteins placed by automatic annotation (unreviewed entries).

Sub-pathway: glycine from L-threonine
Step 1 of 2: L-threonine 3-dehydrogenase (EC 1.1.1.103). Genes: tdh (UO65_6287, W7IC89)
  L-threonine + NAD(+) = (2S)-2-amino-3-oxobutanoate + NADH + H(+) [RHEA:13161]
Step 2 of 2: glycine C-acetyltransferase (EC 2.3.1.29). Genes: kbl (UO65_6288, W7IPB0)
  glycine + acetyl-CoA = (2S)-2-amino-3-oxobutanoate + CoA [RHEA:20736]
